Aminoacyl-tRNA synthetases in Subtercola endophyticus AK-R2A1-2

Genome GCF_021044565.1 (Actinomycetota); 21 of 26 orthologous groups present.

- AlaS, Alanyl-tRNA synthetase (COG0013; EC 6.1.1.7): LQ955_RS05890 (WP_231027253.1, 891 aa), LQ955_RS19470 (WP_231026114.1, 481 aa)
- AsnS, Aspartyl/asparaginyl-tRNA synthetase (COG0017; EC 6.1.1.22): LQ955_RS13530 (WP_231025030.1, 442 aa)
- ArgS, Arginyl-tRNA synthetase (COG0018; EC 6.1.1.19): LQ955_RS04475 (WP_231027011.1, 559 aa)
- CysS, Cysteinyl-tRNA synthetase (COG0215; EC 6.1.1.16): LQ955_RS01620 (WP_231026505.1, 472 aa), LQ955_RS06430 (WP_231027350.1, 430 aa)
- GatA, Asp-tRNAAsn/Glu-tRNAGln amidotransferase A subunit or related amidase (COG0154; EC 6.3.5.7): LQ955_RS04385 (WP_231026995.1, 483 aa), LQ955_RS09595 (WP_231027930.1, 526 aa), LQ955_RS10825 (WP_231024556.1, 553 aa), LQ955_RS12740 (WP_231024899.1, 739 aa), LQ955_RS16685 (WP_231025604.1, 470 aa), LQ955_RS16935 (WP_231025650.1, 575 aa), LQ955_RS17030 (WP_231025668.1, 484 aa)
- GatB, Asp-tRNAAsn/Glu-tRNAGln amidotransferase B subunit (COG0064): LQ955_RS09590 (WP_231027929.1, 504 aa)
- GatC, Asp-tRNAAsn/Glu-tRNAGln amidotransferase C subunit (COG0721): LQ955_RS09600 (WP_231028101.1, 96 aa)
- GRS1, Glycyl-tRNA synthetase (COG0423; EC 6.1.1.14): LQ955_RS00045 (WP_231026225.1, 462 aa)
- HisS, Histidyl-tRNA synthetase (COG0124; EC 6.1.1.21): LQ955_RS02995 (WP_231026752.1, 424 aa)
- IleS, Isoleucyl-tRNA synthetase (COG0060; EC 6.1.1.5): LQ955_RS09035 (WP_304961637.1, 1178 aa)
- LeuS, Leucyl-tRNA synthetase (COG0495; EC 6.1.1.4): LQ955_RS08500 (WP_231028092.1, 863 aa)
- LysU, Lysyl-tRNA synthetase (class II) (COG1190; EC 6.1.1.6): LQ955_RS19205 (WP_231026068.1, 569 aa)
- MetG, Methionyl-tRNA synthetase (COG0143; EC 6.1.1.10): LQ955_RS02870 (WP_231026733.1, 584 aa)
- PheS, Phenylalanyl-tRNA synthetase alpha subunit (COG0016; EC 6.1.1.20): LQ955_RS08240 (WP_231027681.1, 348 aa)
- PheT, Phenylalanyl-tRNA synthetase beta subunit (COG0072; EC 6.1.1.20): LQ955_RS08235 (WP_231027680.1, 845 aa)
- ProS, Prolyl-tRNA synthetase (COG0442; EC 6.1.1.15): LQ955_RS04740 (WP_231028042.1, 589 aa)
- SerS, Seryl-tRNA synthetase (COG0172; EC 6.1.1.11): LQ955_RS16550 (WP_231025580.1, 425 aa)
- TrpS, Tryptophanyl-tRNA synthetase (COG0180; EC 6.1.1.2): LQ955_RS12140 (WP_231024796.1, 340 aa)
- TyrS, Tyrosyl-tRNA synthetase (COG0162; EC 6.1.1.1): LQ955_RS08185 (WP_231027671.1, 435 aa)
- ThrS, Threonyl-tRNA synthetase (COG0441; EC 6.1.1.3): LQ955_RS05790 (WP_231028061.1, 640 aa)
- ValS, Valyl-tRNA synthetase (COG0525; EC 6.1.1.9): LQ955_RS09080 (WP_231027837.1, 882 aa)
Not found in this genome: AspS (COG0173), GlyS (COG0751), GlyQ (COG0752), LysS (COG1384), SepRS (COG2024)
